Spermidine biosynthesis in Methylococcus geothermalis

Class: Amine and polyamine biosynthesis. Proteins placed by automatic annotation (unreviewed entries).

Sub-pathway: spermidine from putrescine
Step 1 of 1: spermidine synthase (EC 2.5.1.16). Genes: speE (GNH96_06915, A0A858Q7F6)
  S-adenosyl 3-(methylsulfanyl)propylamine + putrescine = S-methyl-5'-thioadenosine + spermidine + H(+) [RHEA:12721]
